Menaquinone biosynthesis in Staphylococcus aureus subsp. aureus USA300

Class: Quinol/quinone metabolism. Proteins placed by automatic annotation (unreviewed entries).

Sub-pathway: menaquinol from 1,4-dihydroxy-2-naphthoate
Step 1 of 2: 1,4-dihydroxy-2-naphthoate polyprenyltransferase (EC 2.5.1.74). Genes: menA (SAUSA300_0944, A0A0H2XEM6)
  an all-trans-polyprenyl diphosphate + 1,4-dihydroxy-2-naphthoate + H(+) = a 2-demethylmenaquinol + CO2 + diphosphate [RHEA:26478]

Not placed at a step:
Member: o-succinylbenzoate synthase (EC 4.2.1.113). Genes: menC (SAUSA300_1735, A0A0H2XI82)
  (1R,6R)-6-hydroxy-2-succinyl-cyclohexa-2,4-diene-1-carboxylate = 2-succinylbenzoate + H2O [RHEA:10196]
Member: 2-succinyl-6-hydroxy-2,4-cyclohexadiene-1-carboxylate synthase (EC 4.2.99.20). Genes: menH (SAUSA300_0947, A0A0H2XHI9)
  5-enolpyruvoyl-6-hydroxy-2-succinyl-cyclohex-3-ene-1-carboxylate = (1R,6R)-6-hydroxy-2-succinyl-cyclohexa-2,4-diene-1-carboxylate + pyruvate [RHEA:25597]
Member: 1,4-dihydroxy-2-naphthoyl-CoA synthase (EC 4.1.3.36). Genes: menB (SAUSA300_0948, A0A0H2XH50)
  2-succinylbenzoyl-CoA + H(+) = 1,4-dihydroxy-2-naphthoyl-CoA + H2O [RHEA:26562]
